Organism: Olea europaea var. sylvestris
Source: Oeuropaea_sylvestrisCyc enzyme list, placed on PMN pathways by enzyme name (computationally predicted pathway/genome database)

Steps:
1. UDP-α-D-glucose + cyanidin-3-O-β-D-glucoside => cyanidin 3-O-sophoroside + UDP (EC 2.4.1)
   enzyme: anthocyanidin 3-O-glucoside 2''-O-glucosyltransferase, encoded by Oeu009288.1, Oeu040511.1
2. UDP-α-D-glucose + pelargonidin-3-O-β-D-glucoside => pelargonidin 3-O-sophoroside + UDP + H+ (EC 2.4.1.-)
   enzyme: anthocyanidin 3-O-glucoside 2''-O-glucosyltransferase, encoded by Oeu009288.1, Oeu040511.1
3. UDP-α-D-glucose + delphinidin-3-O-β-D-glucoside => delphinidin 3-O-sophoroside + UDP (EC 2.4.1.-)
   enzyme: anthocyanidin 3-O-glucoside 2''-O-glucosyltransferase, encoded by Oeu009288.1, Oeu040511.1

Genes (2): Oeu009288.1, Oeu040511.1

This is the pathway anthocyanidin sophoroside metabolism

Identifier: PWY-5286
Pathway class: Anthocyanin Biosynthesis; Metabolic Clusters
Linked pathways: delphinidin-3-O-β-D-glucoside -> anthocyanin biosynthesis (delphinidin 3-O-glucoside)
Expected taxonomic range: Magnoliopsida
Expected taxonomic range: Magnoliopsida
References: PMID 11557083, 15577190, 1367882, 7763602, 16045946, 7492373, 8722091, 12031427, 15842621, 11308352, 10227139, 11515552, 11421075, 14581624

Summary (from the reference record of this pathway):
General background: Diverse structures of anthocyanins significantly contribute to flower color, an important floricultural trait in ornamental plants. The 3-O-glucosylated anthocyanins represent the first stable molecules which are further decorated through glycosylation, acylation and methylation involved in fine adjustment and color variation and stabilization. Antocyanidins often occur as sophoroside, i.e. a diglucoside that consists of glucose attached to the 2''-O-position of the 3-O-glucose moiety of anthocyanidins. Such sophoroside, frequently acylated and methylated, are widely found in such plant families as Lamiacea [PMID 11557083], Convolvulaceae [PMID 15577190] [PMID 1367882] [PMID 7763602] [PMID 7492373] [PMID 16045946] and Ranunculacea [PMID 8722091] [PMID 12031427]. The anthocyanidin that confers the bright blue color to Ipomoea nil (a member of the Convolvulacea) is a sophoroside that forms a complex with several caffeoyl residues, known as Heavenly Blue Antocyanin (HBA). Reddish-brown flowers of dusky mutants of Ipomoea nil contain Wedding Bells Anthocyanin (WBA) representing the most favorite flower hue for Japanese floriculturists [PMID 15842621]. Anthocyanidin sophoroside and their derivatives have been demonstrated to exhibit a strong inhibition of maltase when subjected to an α-glucosidase (AGH) inhibitory assay. Acylation of the anthocyanidin sophoroside increased the inhibitory action substantially [PMID 11308352]. Acylation as a promoting agent has also been shown for the antimutagenicity effect against Salmonella typhimurium TA 98 caused by anthocyanidin sophoroside [PMID 10227139] [PMID 11515552]. Although anthocyanidin sophoroside and derivatives are induced by UV-B (290-320 nm) and act as protectants UV-A irradiation (320-400 nm) produces a down regulation of those anthocyanins implying complex interactions between UVA and UVB responses that remain to be addressed [PMID 11421075]. About the pathway: The crucial step in the formation of anthocyanidin sophoroside as precursors for HBA and WBA in Ipomoea is catalyzed by the anthocyanidin 3-O-glucoside 2-O''-glucosyltransferase (3GGT). The enzyme adds glucose to anthocyanidin 3-glucosides at the 2''-O-position of the glucose moiety forming the corresponding sophorosides. Although the enzyme accepts all three major anthocyanidin 3-O-glucoside, anthocyanidin 3,5-diglucoside are not suitable substrates for the 3GGT [PMID 15842621]. The reddish-brown hue of the flowers (WBA) in mutants of Ipomoea is based on pelargonidin- based anthocyanins whereas the blue flower color (HBA) in this plant has been synthesized from cyanidin-based anthocyanins. It has been found that all the mutants are deficient in a gene that encodes flavonoid 3'-hydroxylase (compare leucopelargonidin and leucocyanidin biosynthesis), involved in the earlier steps towards the biosynthesis of anthocyanins [PMID 14581624].
